Pathway: Proteasome - Oncorhynchus nerka (sockeye salmon)
KEGG pathway one03050
Organism: Oncorhynchus nerka (sockeye salmon) (Eukaryotes > Animals > Fishes > other Teleostei)
The steps and any description are KEGG's general ones. This genome's genes are matched to them by orthology.
Class: Genetic Information Processing > Folding, sorting and degradation

Genes:
- 115111133: proteasome subunit alpha type-1-like [K02725; EC 3.4.25.1]
- 115116667: proteasome subunit alpha type-1-like [K02725; EC 3.4.25.1]
- 115134506: proteasome subunit alpha type-1 [K02725; EC 3.4.25.1]
- 115144749: proteasome subunit alpha type-1-like [K02725; EC 3.4.25.1]
- 115117622: proteasome subunit alpha type-2-like [K02726; EC 3.4.25.1]
- psma2b (115118403): proteasome subunit alpha type-2 [K02726; EC 3.4.25.1]
- 115131350: proteasome subunit alpha type-2-like [K02726; EC 3.4.25.1]
- 115138705: proteasome subunit alpha type-3 [K02727; EC 3.4.25.1]
- psma3 (115145997): proteasome subunit alpha type-3-like [K02727; EC 3.4.25.1]
- 115116444: proteasome subunit alpha type-4-like [K02728; EC 3.4.25.1]
- psma4 (115134575): proteasome subunit alpha type-4 isoform X1 [K02728; EC 3.4.25.1]
- psma5 (115124374): proteasome subunit alpha type-5 [K02729; EC 3.4.25.1]
- 115107606: proteasome subunit alpha type-6-like [K02730; EC 3.4.25.1]
- 115139012: proteasome subunit alpha type-6-like [K02730; EC 3.4.25.1]
- 115139652: proteasome subunit alpha type-6 [K02730; EC 3.4.25.1]
- 115141642: proteasome subunit alpha type-6-like [K02730; EC 3.4.25.1]
- 115103004: proteasome subunit alpha type-7 [K02731; EC 3.4.25.1]
- 115108593: proteasome subunit alpha type-7-like [K02731; EC 3.4.25.1]
- 115114507: proteasome subunit alpha type-7-like [K02731; EC 3.4.25.1]
- 115131902: proteasome subunit alpha type-7-like [K02731; EC 3.4.25.1]
- 115145202: proteasome subunit alpha type-7-like [K02731; EC 3.4.25.1]
- 115112854: proteasome subunit beta type-1-B-like [K02732; EC 3.4.25.1]
- 115144610: proteasome subunit beta type-1-B [K02732; EC 3.4.25.1]
- 115128311: proteasome subunit beta type-2-like [K02734; EC 3.4.25.1]
- 115131695: proteasome subunit beta type-2-like isoform X1 [K02734; EC 3.4.25.1]
- 115103775: proteasome subunit beta type-3 [K02735; EC 3.4.25.1]
- 115142560: proteasome subunit beta type-3-like [K02735; EC 3.4.25.1]
- 115128439: proteasome subunit beta type-4-like [K02736; EC 3.4.25.1]
- 115131562: proteasome subunit beta type-4-like [K02736; EC 3.4.25.1]
- 115108503: proteasome subunit beta type-5-like [K02737; EC 3.4.25.1]
- 115114687: proteasome subunit beta type-5-like [K02737; EC 3.4.25.1]
- 115145095: proteasome subunit beta type-5-like [K02737; EC 3.4.25.1]
- 115101374: proteasome subunit beta type-6-like isoform X1 [K02738; EC 3.4.25.1]
- psmb12 (115128385): proteasome subunit beta type-6-B like protein isoform X1 [K02738; EC 3.4.25.1]
- 115131618: proteasome subunit beta type-6-B like protein-like [K02738; EC 3.4.25.1]
- 115135586: proteasome subunit beta type-6-like isoform X1 [K02738; EC 3.4.25.1]
- psmb7 (115118718): proteasome subunit beta type-7 isoform X1 [K02739; EC 3.4.25.1]
- 115128383: proteasome subunit beta type-7-like isoform X1 [K02739; EC 3.4.25.1]
- 115128401: proteasome subunit beta type-7-like [K02739; EC 3.4.25.1]
- 115131594: proteasome subunit beta type-7-like [K02739; EC 3.4.25.1]
- psmb13a (115131615): proteasome subunit beta type-7-like [K02739; EC 3.4.25.1]
- 115128384: proteasome subunit beta type-8-like [K02740; EC 3.4.25.1]
- psmb8a (115131616): proteasome subunit beta type-8-like [K02740; EC 3.4.25.1]
- 115128387: proteasome subunit beta type-9 [K02741; EC 3.4.25.1]
- psmb9a (115131612): proteasome subunit beta type-9-like [K02741; EC 3.4.25.1]
- 115129749: 26S proteasome non-ATPase regulatory subunit 14 [K03030]
- psmd8 (115124273): 26S proteasome regulatory subunit N12 [K03031]
- 115104041: 26S proteasome non-ATPase regulatory subunit 3-like [K03033]
- 115110156: 26S proteasome non-ATPase regulatory subunit 3-like [K03033]
- psmd7 (115112233): 26S proteasome non-ATPase regulatory subunit 7 [K03038]
- 115134178: 26S proteasome non-ATPase regulatory subunit 7-like [K03038]
- psmd13 (115116327): 26S proteasome regulatory subunit N9 [K03039]
- 115138652: 26S proteasome regulatory subunit 4-like [K03062]
- 115123973: 26S proteasome regulatory subunit 10B-like [K03064]
- 115146090: 26S proteasome regulatory subunit 10B isoform X1 [K03064]
- 115113502: 26S proteasome regulatory subunit 6A-B-like [K03065]
- 115143940: 26S proteasome regulatory subunit 8-like [K03066]
- 115111622: 26S proteasome non-ATPase regulatory subunit 9-like [K06693]
- 115104853: proteasome activator subunit 1 (PA28 alpha) [K06696]
- psme1 (115130230): proteasome activator subunit 1 (PA28 alpha) [K06696]
- 115106447: proteasome activator complex subunit 3-like [K06698]
- 115110377: proteasome activator complex subunit 3-like [K06698]
- 115110533: proteasome activator complex subunit 3-like [K06698]
- psme3 (115143978): proteasome activator complex subunit 3-like [K06698]
- psme4 (115120905): proteasome activator subunit 4 [K06699]
- 115124774: proteasome activator subunit 4 [K06699]
- psmf1 (115135064): proteasome inhibitor PI31 subunit [K06700]
- sem1 (115128702): 26S proteasome complex subunit SEM1 [K10881]
- 115131311: 26S proteasome complex subunit SEM1-like [K10881]
- 115101547: LOW QUALITY PROTEIN: proteasome subunit beta type-11-like [K11598; EC 3.4.25.1]
- 115108747: proteasome subunit beta type-11-like [K11598; EC 3.4.25.1]
- 115114875: proteasome subunit beta type-11-like [K11598; EC 3.4.25.1]
